FMN biosynthesis in Limnochorda pilosa

Class: Cofactor biosynthesis. Proteins placed by automatic annotation (unreviewed entries).

Sub-pathway: FMN from riboflavin (ATP route)
Step 1 of 1: riboflavin kinase (EC 2.7.1.26); FAD synthase (EC 2.7.7.2). Genes: LIP_1697 (A0A0K2SKA2)
  riboflavin + ATP = FMN + ADP + H(+) [RHEA:14357]
  FMN + ATP + H(+) = FAD + diphosphate [RHEA:17237]
